Organism: Virgisporangium aliadipatigenens. Proteins placed by automatic annotation (unreviewed entries).

Member: enoyl-[acyl-carrier-protein] reductase (NADH) (EC 1.3.1.9). Genes: Val02_43800 (A0A8J3YL97)
  a 2,3-saturated acyl-[ACP] + NAD(+) = a (2E)-enoyl-[ACP] + NADH + H(+) [RHEA:10240]

Pathway: mycolic acid biosynthesis (lipid metabolism) in Virgisporangium aliadipatigenens.
